Pathway: Chloroalkane and chloroalkene degradation - Tenacibaculum retecalamus
KEGG pathway trt00625
Organism: Tenacibaculum retecalamus (Prokaryotes > Bacteria > Bacteroidota > Tenacibaculum)
Derived from the reference map by orthology, which does not show that the pathway is active here.
Only part of this genome's gene assignments is listed here.
Class: Metabolism > Xenobiotics biodegradation and metabolism

[Reactions]
* Chloroacetaldehyde => Chloroacetic acid. Chloroacetaldehyde + NAD+ + H2O <=> Chloroacetic acid + NADH + H+ (R05286, EC 1.2.1.3). Catalysed by aldehyde dehydrogenase (NAD+): PG912_11585.
* trans-3-Chloroallyl aldehyde => trans-3-Chloroacrylic acid. trans-3-Chloroallyl aldehyde + H2O <=> trans-3-Chloroacrylic acid + 2 H+ (R05237, EC 1.2.1.3). Catalysed by aldehyde dehydrogenase (NAD+): PG912_11585.
* cis-3-Chloroallyl aldehyde => cis-3-Chloroacrylic acid. cis-3-Chloroallyl aldehyde + H2O <=> cis-3-Chloroacrylic acid + 2 H+ (R05238, EC 1.2.1.3). Catalysed by aldehyde dehydrogenase (NAD+): PG912_11585.
